Organism: Mycolicibacterium hodleri. Proteins placed by automatic annotation (unreviewed entries).

Member: phosphoenolpyruvate carboxykinase (GTP) (EC 4.1.1.32). Genes: pckG (EAH80_30305, A0A502DN24), pckG (D8S82_28525, A0A544VT02)
  oxaloacetate + GTP = phosphoenolpyruvate + GDP + CO2 [RHEA:10388]
Member: fructose-bisphosphatase (EC 3.1.3.11). Genes: glpX (EAH80_07755, A0A502EFA3), glpX (D8S82_29790, A0A544VSD9)
  beta-D-fructose 1,6-bisphosphate + H2O = beta-D-fructose 6-phosphate + phosphate [RHEA:11064]
Member: pyruvate, water dikinase (EC 2.7.9.2). Genes: EAH80_17975 (A0A502E8C2), ppsA (D8S82_10975, A0A544W361)
  pyruvate + ATP + H2O = phosphoenolpyruvate + AMP + phosphate + 2 H(+) [RHEA:11364]
Member: glucose-6-phosphate isomerase (EC 5.3.1.9). Genes: pgi (EAH80_06415, A0A502EG97), pgi (D8S82_25275, A0A544VUY5)
  alpha-D-glucose 6-phosphate = beta-D-fructose 6-phosphate [RHEA:11816]
Member: triose-phosphate isomerase (EC 5.3.1.1). Genes: tpiA (EAH80_23240, A0A502E390), D8S82_15415 (A0A544W0H8), tpiA (D8S82_11170, A0A544W2E4)
  D-glyceraldehyde 3-phosphate = dihydroxyacetone phosphate [RHEA:18585]
Member: pyruvate carboxylase (EC 6.4.1.1). Genes: EAH80_02835 (A0A502EII7), D8S82_21155 (A0A544VX65)
  hydrogencarbonate + pyruvate + ATP = oxaloacetate + ADP + phosphate + H(+) [RHEA:20844]

Pathway: gluconeogenesis (carbohydrate biosynthesis) in Mycolicibacterium hodleri.
